One subsystem of EMBL GEMs Hymenobacter swuensis DY53, a genome-scale metabolic model of Hymenobacter swuensis DY53: 4 reactions and 3 genes.
The model file names no subsystems; reactions are grouped by the subsystem or pathway that their identifiers have in BiGG, VMH, KEGG or MetaCyc, so a group may be only a fragment of its pathway.

1. Benzoylsuccinyl-CoA thiolase
   CoA + 4 H+ + O-Succinylbenzoyl-CoA ⇌ Succinyl-CoA + Benzoyl-CoA  (cytosol)

2. Succinyl:4-hydroxybenzoate CoA transferase
   4-Hydroxybenzoate + Succinyl-CoA ⇌ Succinate + 4 hydroxybenoyl CoA  (cytosol)

3. 4-hydroxybenzoylCoA reducatse
   6 H+ + 4 hydroxybenoyl CoA + Ferredoxin (reduced form 4:2) → H2O + Benzoyl-CoA + Ferredoxin (oxidized form 4:2)  (cytosol)
   Genes: WP_044001195.1 and WP_044001775.1 and WP_044001776.1

4. P-cresol methylhydroxylase / 4-hydroxybenzyl alcohol dehydrogenase(membrane bound, enzyme)
   Menaquinone 8 [cytosol] + 4-Hydroxy-benzyl alcohol [periplasm] → Menaquinol 8 [cytosol] + 4-Hydroxybenzaldehyde [periplasm]

Genes: WP_044001195.1, WP_044001775.1, WP_044001776.1

Subsystem: Aromatic Compound degradation